EMBL GEMs Jeotgalibacillus soli Cunha et al 2012 P9: Phosphate and sulfur
Organism: Jeotgalibacillus soli Cunha et al 2012 P9
7 reactions and 1 gene.
The model file names no subsystems; reactions are grouped by the subsystem or pathway that their identifiers have in BiGG, VMH, KEGG or MetaCyc, so a group may be only a fragment of its pathway.

1. FMN dependent monooxygenase  ethanesulfonate (FDMO1)
   O2 + Ethanesulfonate + Flavin mononucleotide reduced -> Acetaldehyde + FMN + H+ + H2O + Sulfite  (cytosol)
   Genes: WP_041086838.1

2. FmnRD dependent monooxygenase  methanesulfonate (FDMO_1)
   Methanesulfonate + O2 + Flavin mononucleotide reduced -> Formaldehyde + FMN + H+ + H2O + Sulfite  (cytosol)
   Genes: WP_041086838.1

3. FMN dependent monooxygenase  butanesulfonate (FDMO2_1)
   O2 + Butanesulfonate + Flavin mononucleotide reduced -> Butanal + FMN + H+ + H2O + Sulfite  (cytosol)
   Genes: WP_041086838.1

4. FMN dependent monooxygenase  hexanesulfonate (FDMO3_1)
   O2 + Flavin mononucleotide reduced + Hexanesulfonate -> FMN + H+ + H2O + Sulfite + Hexanal  (cytosol)
   Genes: WP_041086838.1

5. FMN dependent monooxygenase  taurine (FDMO4_1)
   O2 + Taurine + Flavin mononucleotide reduced -> FMN + H+ + H2O + Sulfite + Aminoacetaldehyde  (cytosol)
   Genes: WP_041086838.1

6. FMN dependent monooxygenase  sulfoacetate (FDMO5_1)
   O2 + Flavin mononucleotide reduced + Sulfoacetate -> FMN + Glyoxylate + H+ + H2O + Sulfite  (cytosol)
   Genes: WP_041086838.1

7. FMN dependent monooxygenase  isethionate (FDMO6_1)
   O2 + Flavin mononucleotide reduced + Isethionate -> FMN + Glycolaldehyde + H+ + H2O + Sulfite  (cytosol)
   Genes: WP_041086838.1